Selenocysteinyl-tRNA(Sec) biosynthesis in Paraburkholderia largidicola

Class: Aminoacyl-tRNA biosynthesis. Proteins placed by automatic annotation (unreviewed entries).

Sub-pathway: L-seryl-tRNA(Sec) from L-serine and tRNA(Sec)
Step 1 of 1: serine--tRNA ligase (EC 6.1.1.11). Genes: serS (PPGU16_07030, A0A7I8BG61)
  tRNA(Ser) + L-serine + ATP = L-seryl-tRNA(Ser) + AMP + diphosphate + H(+) [RHEA:12292]
  tRNA(Sec) + L-serine + ATP = L-seryl-tRNA(Sec) + AMP + diphosphate + H(+) [RHEA:42580]

Sub-pathway: selenocysteinyl-tRNA(Sec) from L-seryl-tRNA(Sec) (bacterial route)
Step 1 of 1: L-seryl-tRNA(Sec) selenium transferase (EC 2.9.1.1). Genes: selA_1 (PPGU16_51910, A0A7I8BTT4)
  L-seryl-tRNA(Sec) + selenophosphate + H(+) = L-selenocysteinyl-tRNA(Sec) + phosphate [RHEA:22728]
